Organism: Campylobacter armoricus. Proteins placed by automatic annotation (unreviewed entries).

Sub-pathway: lipid IV(A) from (3R)-3-hydroxytetradecanoyl-[acyl-carrier-protein] and UDP-N-acetyl-alpha-D-glucosamine
Step 1 of 6: acyl-[acyl-carrier-protein]--UDP-N-acetylglucosamine O-acyltransferase (EC 2.3.1.129). Genes: lpxA (CARM_1433, A0A7L5HZE2)
  a (3R)-hydroxyacyl-[ACP] + UDP-N-acetyl-alpha-D-glucosamine = a UDP-3-O-[(3R)-3-hydroxyacyl]-N-acetyl-alpha-D-glucosamine + holo-[ACP] [RHEA:67812]
Step 2 of 6: UDP-3-O-acyl-N-acetylglucosamine deacetylase (EC 3.5.1.108). Genes: lpxC (CARM_0187, A0A7L5HPG2)
  a UDP-3-O-[(3R)-3-hydroxyacyl]-N-acetyl-alpha-D-glucosamine + H2O = a UDP-3-O-[(3R)-3-hydroxyacyl]-alpha-D-glucosamine + acetate [RHEA:67816]
Step 6 of 6: tetraacyldisaccharide 4'-kinase (EC 2.7.1.130). Genes: lpxK (CARM_0920, A0A7L5HXY5)
  a lipid A disaccharide + ATP = a lipid IVA + ADP + H(+) [RHEA:67840]

Pathway: lipid IV(A) biosynthesis (glycolipid biosynthesis) in Campylobacter armoricus.
